Lipid IV(A) biosynthesis in Rhizobium album

Class: Glycolipid biosynthesis. Proteins placed by automatic annotation (unreviewed entries).

Sub-pathway: lipid IV(A) from (3R)-3-hydroxytetradecanoyl-[acyl-carrier-protein] and UDP-N-acetyl-alpha-D-glucosamine
Step 1 of 6: acyl-[acyl-carrier-protein]--UDP-N-acetylglucosamine O-acyltransferase (EC 2.3.1.129). Genes: lpxA (DEM27_14895, A0A2U2DPZ3)
  a (3R)-hydroxyacyl-[ACP] + UDP-N-acetyl-alpha-D-glucosamine = a UDP-3-O-[(3R)-3-hydroxyacyl]-N-acetyl-alpha-D-glucosamine + holo-[ACP] [RHEA:67812]
Step 2 of 6: UDP-3-O-acyl-N-acetylglucosamine deacetylase (EC 3.5.1.108). Genes: lpxC (DEM27_20450, A0A2U2DMC9)
  a UDP-3-O-[(3R)-3-hydroxyacyl]-N-acetyl-alpha-D-glucosamine + H2O = a UDP-3-O-[(3R)-3-hydroxyacyl]-alpha-D-glucosamine + acetate [RHEA:67816]
Step 6 of 6: tetraacyldisaccharide 4'-kinase (EC 2.7.1.130). Genes: lpxK (DEM27_01935, A0A2U2DXC8)
  a lipid A disaccharide + ATP = a lipid IVA + ADP + H(+) [RHEA:67840]
